Pyruvate oxidation in Nesterenkonia pannonica DSM 29786

Genome GCF_019575955.1 (Actinomycetota); 3 of 10 orthologous groups present.

- AcoB, Pyruvate/2-oxoglutarate/acetoin dehydrogenase complex, dehydrogenase (E1) component, beta subunit (COG0022; EC 1.2.4.1): K0H76_RS05470 (WP_146341854.1, 327 aa)
- AceF, Pyruvate/2-oxoglutarate dehydrogenase complex, dihydrolipoamide acyltransferase (E2) component (COG0508; EC 2.3.1.12): K0H76_RS05475 (WP_258934745.1, 191 aa)
- AcoA, TPP-dependent pyruvate or acetoin dehydrogenase subunit alpha (COG1071; EC 1.2.4.1): K0H76_RS05455 (WP_258934742.1, 76 aa), K0H76_RS05460 (WP_258934743.1, 236 aa), K0H76_RS05465 (WP_258934744.1, 87 aa)
Not found in this genome: PorA (COG0674), PorB (COG1013), PorG (COG1014), PorD (COG1144), PflD (COG1882), AceE (COG2609), PDC1 (COG3961)
